Pathway: Teichoic acid biosynthesis - Alloyangia pacifica
KEGG pathway ypac00552
Organism: Alloyangia pacifica (Prokaryotes > Bacteria > Alphaproteobacteria > Alloyangia)
The steps and any description are KEGG's general ones. This genome's genes are matched to them by orthology.
Only part of this genome's gene assignments is listed here.
Class: Metabolism > Glycan biosynthesis and metabolism

## Reactions
di-trans,poly-cis-Undecaprenyl diphosphate => di-trans,poly-cis-Undecaprenyl phosphate. di-trans,poly-cis-Undecaprenyl diphosphate + H2O <=> di-trans,poly-cis-Undecaprenyl phosphate + Orthophosphate (R05627, EC 3.6.1.27). Catalysed by undecaprenyl-diphosphatase: CEW88_14565.
